Organism: Lotus japonicus
Source: MapMan bin assignment (MapMan store resource 543)

Genes assigned to this bin (2):
- lotjagi1g1v0702400
- lotjagi5g1v0152100

MapMan bin: Protein modification > S-nitrosylation > S-nitrosoglutathione reductase (GSNOR)
Identifier: 18.7.1
Parent bin: Protein modification > S-nitrosylation
